Abi1
Organism: Rattus norvegicus (translated from human by orthology)
Modification: phosphorylation
Evidence: text mining, prediction, high-throughput screens or automatic expansion of pathway diagrams; not curated as such by hand; the effect may be indirect

Proteins and sites reported downstream:
- Crk: Tyr251 [REACH; PMID 26473374]
- D3ZGM3: Tyr393 [REACH; PMID 23740246]